Lyases: carbon-oxygen lyases (EC 4.2) in the metabolic network rhea_GLOVI of Gloeobacter violaceus (strain ATCC 29082 / PCC 7421)

- imidazoleglycerol-phosphate dehydratase: D-erythro-1-(imidazol-4-yl)glycerol 3-phosphate <=> 3-(imidazol-4-yl)-2-oxopropyl phosphate + H2O [generic compartment 1]. Genes: gll0769. EC 4.2.1.19
- 4a-hydroxytetrahydrobiopterin dehydratase: (4aS,6R)-4a-hydroxy-L-erythro-5,6,7,8-tetrahydrobiopterin <=> (6R)-L-erythro-6,7-dihydrobiopterin + H2O [generic compartment 1]. Genes: gll0926 or gsl1645. EC 4.2.1.96
- 3-isopropylmalate dehydratase: (2S)-2-isopropylmalate <=> (2R,3S)-3-isopropylmalate [generic compartment 1]. Genes: glr3417. EC 4.2.1.33
- ADP-dependent NAD(P)H-hydrate dehydratase: ADP + (6S)-NADHX <=> NADH + AMP + H(+) + phosphate [generic compartment 1]. Genes: glr2237. EC 4.2.1.136
- ADP-dependent NAD(P)H-hydrate dehydratase: ADP + (6S)-NADPHX <=> AMP + NADPH + H(+) + phosphate [generic compartment 1]. Genes: glr2237. EC 4.2.1.136
- 3-dehydroquinate synthase: 7-phospho-2-dehydro-3-deoxy-D-arabino-heptonate <=> 3-dehydroquinate + phosphate [generic compartment 1]. Genes: aroB. EC 4.2.3.4
- 3-dehydroquinate dehydratase: 3-dehydroshikimate + H2O <=> 3-dehydroquinate [generic compartment 1]. Genes: aroQ. EC 4.2.1.10
- 3-hydroxyacyl-[acyl-carrier-protein] dehydratase: a (2E)-enoyl-[ACP] + H2O <=> a (3R)-hydroxyacyl-[ACP] [generic compartment 1]. Genes: fabZ. EC 4.2.1.59
- DNA-(apurinic or apyrimidinic site) lyase: a 5'-end 5'-phospho-2'-deoxyribonucleoside-DNA + a 3'-end 2'-deoxyribonucleotide-(2,3-dehydro-2,3-deoxyribose 5'-phosphate)-DNA <=> 2'-deoxyribonucleotide-(2'-deoxyribose 5'-phosphate)-2'-deoxyribonucleotide-DNA [generic compartment 1]. Genes: fpg. EC 4.2.99.18
- tryptophan synthase: L-tryptophan + D-glyceraldehyde 3-phosphate + H2O <=> (1S,2R)-1-C-(indol-3-yl)glycerol 3-phosphate + L-serine [generic compartment 1]. Genes: gll2612 or glr2758. EC 4.2.1.20
- N-acetylmuramic acid 6-phosphate etherase: N-acetyl-beta-D-muramate 6-phosphate + H2O <=> N-acetyl-beta-D-glucosamine 6-phosphate + (R)-lactate [generic compartment 1]. Genes: glr4012. EC 4.2.1.126
- dihydroxy-acid dehydratase: (2R,3R)-2,3-dihydroxy-3-methylpentanoate <=> (S)-3-methyl-2-oxopentanoate + H2O [generic compartment 1]. Genes: gll3168. EC 4.2.1.9
- chorismate synthase: 5-O-(1-carboxyvinyl)-3-phosphoshikimate <=> chorismate + phosphate [generic compartment 1]. Genes: aroC. EC 4.2.3.5
- dihydroxy-acid dehydratase: 3-methyl-2-oxobutanoate + H2O <=> (2R)-2,3-dihydroxy-3-methylbutanoate [generic compartment 1]. Genes: gll3168. EC 4.2.1.9
- phosphopyruvate hydratase: (2R)-2-phosphoglycerate <=> phosphoenolpyruvate + H2O [generic compartment 1]. Genes: eno. EC 4.2.1.11
